One subsystem of EMBL GEMs Porphyromonas circumdentaria ATCC 51356, a genome-scale metabolic model of Porphyromonas circumdentaria ATCC 51356: 7 reactions and 2 genes.
The model file names no subsystems; reactions are grouped by the subsystem or pathway that their identifiers have in BiGG, VMH, KEGG or MetaCyc, so a group may be only a fragment of its pathway.

1. Isoleucine transaminase, EC 2.6.1.42
   2-Oxoglutarate + L-Isoleucine <-> (S)-3-Methyl-2-oxopentanoate + L-Glutamate  (cytosol)
   Genes: WP_078736079.1

2. Leucine transaminase, EC 2.6.1.67
   2-Oxoglutarate + L-Leucine <-> 4-Methyl-2-oxopentanoate + L-Glutamate  (cytosol)
   Genes: WP_078736079.1

3. Valine transaminase, EC 2.6.1.6
   2-Oxoglutarate + L-Valine <-> 3-Methyl-2-oxobutanoate + L-Glutamate  (cytosol)
   Genes: WP_078736079.1

4. L-threonine deaminase, EC 4.3.1.19
   L-Threonine -> 2-Oxobutanoate + Ammonium  (cytosol)
   Genes: WP_078737221.1

5. 2-aceto-2-hydroxybutanoate synthase, EC 2.2.1.6
   2-Oxobutanoate + H+ + Pyruvate -> (S)-2-Aceto-2-hydroxybutanoate + CO2  (cytosol)

6. Ketol-acid reductoisomerase (2-Acetolactate), EC 1.1.1.86
   (S)-2-Aceto-2-hydroxybutanoate + H+ + NADPH <-> (R)-2,3-Dihydroxy-3-methylpentanoate + NADP+  (cytosol)

7. Dihydroxy-acid dehydratase (2,3-dihydroxy-3-methylpentanoate), EC 4.2.1.9
   (R)-2,3-Dihydroxy-3-methylpentanoate -> (S)-3-Methyl-2-oxopentanoate + H2O  (cytosol)

Subsystem: Valine, leucine, and isoleucine metabolism